AGORA2 Peptostreptococcus stis DSM 17678: Drug metabolism
Organism: Peptostreptococcus stis DSM 17678
4 reactions and 3 genes.
Reactions are grouped by the subsystem they have in other AGORA2 strains.

1. Chloramphenicol Microbiota nitroreduction (CAP_NR)
   Chloramphenicol + proton + Nicotinamide adenine dinucleotide phosphate - reduced ⇌ Water + Nicotinamide adenine dinucleotide phosphate + Nitrosochloramphenicol  (cytoplasm)
   Genes: 596315.3.1484.peg or 596315.3.1697.peg

2. Clonazepam Microbiota nitroreduction (CZP_NR)
   Clonazepam + 3 proton + 3 Nicotinamide adenine dinucleotide phosphate - reduced ⇌ 7-Aminoclonazepam + 2 Water + 3 Nicotinamide adenine dinucleotide phosphate  (cytoplasm)
   Genes: 596315.3.1484.peg or 596315.3.1697.peg

3. Cytidine Deaminase (Gemcitabine) (DFDCYTDD)
   Gemcitabine + Water + proton → 2,2-Difluorodeoxyuridine + Ammonium  (cytoplasm)
   Genes: 596315.3.1306.peg

4. Nitrazepam Microbiota nitroreduction (NZP_NR)
   3 proton + 3 Nicotinamide adenine dinucleotide phosphate - reduced + Nitrazepam, Benzalin, Neozepam ⇌ 7-Amino Nitrozepam + 2 Water + 3 Nicotinamide adenine dinucleotide phosphate  (cytoplasm)
   Genes: 596315.3.1484.peg or 596315.3.1697.peg